Organism: Sphingopyxis bauzanensis. Proteins placed by automatic annotation (unreviewed entries).

Member: glutathione gamma-glutamate hydrolase (EC 3.4.19.13); gamma-glutamyltransferase (EC 2.3.2.2). Genes: ggt (CDQ92_09450, A0A246JWF5)
  glutathione + H2O = L-cysteinylglycine + L-glutamate [RHEA:28807]
  an N-terminal (5-L-glutamyl)-[peptide] + an alpha-amino acid = 5-L-glutamyl amino acid + an N-terminal L-alpha-aminoacyl-[peptide] [RHEA:23904]
  an S-substituted glutathione + H2O = an S-substituted L-cysteinylglycine + L-glutamate [RHEA:59468]

Pathway: glutathione metabolism (sulfur metabolism) in Sphingopyxis bauzanensis.
